Butanoate metabolism - Thermobaculum terrenum
KEGG pathway ttr00650
Organism: Thermobaculum terrenum (Prokaryotes > Bacteria > Chloroflexota > Thermobaculum)
Genes are placed on KEGG's reference pathway by orthology. The organism may not use every step.
Class: Metabolism > Carbohydrate metabolism

[Reactions]
  Acetyl-CoA <=> Acetoacetyl-CoA. 2 Acetyl-CoA <=> CoA + Acetoacetyl-CoA (R00238, EC 2.3.1.9). Catalysed by acetyl-CoA C-acetyltransferase: Tter_0363.
  Succinate <=> Fumarate. Quinone + Succinate <=> Hydroquinone + Fumarate (R02164, EC 1.3.5.1). Catalysed by succinate dehydrogenase flavoprotein subunit: Tter_0785; succinate dehydrogenase iron-sulfur subunit: Tter_0784; succinate dehydrogenase cytochrome b subunit: Tter_0787; succinate dehydrogenase membrane anchor subunit: Tter_0786.
  Pyruvate => (S)-2-Acetolactate. (S)-2-Acetolactate + CO2 <=> 2 Pyruvate (R00226, EC 2.2.1.6). Catalysed by acetolactate synthase I/II/III large subunit: Tter_0186; acetolactate synthase I/III small subunit: Tter_0187.
  Pyruvate => Acetyl-CoA. 2 Reduced ferredoxin + Acetyl-CoA + CO2 + 2 H+ <=> 2 Oxidized ferredoxin + Pyruvate + CoA (R01196, EC 1.2.7.11). Catalysed by 2-oxoglutarate/2-oxoacid ferredoxin oxidoreductase subunit alpha: Tter_0334; 2-oxoglutarate/2-oxoacid ferredoxin oxidoreductase subunit beta: Tter_0335.
  (S)-3-Hydroxybutanoyl-CoA <=> Acetoacetyl-CoA. (S)-3-Hydroxybutanoyl-CoA + NADP+ <=> Acetoacetyl-CoA + NADPH + H+ (R01976, EC 1.1.1.157). Catalysed by 3-hydroxybutyryl-CoA dehydrogenase: Tter_1671.
